Organism: Nonomuraea fuscirosea. Proteins placed by automatic annotation (unreviewed entries).

Member: ribonucleoside-diphosphate reductase (EC 1.17.4.1). Genes: B0I32_101625 (A0A2T0NBY6), B0I32_101626 (A0A2T0NC63)
  a 2'-deoxyribonucleoside 5'-diphosphate + [thioredoxin]-disulfide + H2O = a ribonucleoside 5'-diphosphate + [thioredoxin]-dithiol [RHEA:23252]

Pathway: DNA replication (genetic information processing) in Nonomuraea fuscirosea.
